Organism: Beta vulgaris
Source: MapMan bin assignment (PLAZA 5.0)

Nuclease (1):
EL10Ac5g12239

Exoribonuclease (1):
EL10Ac1g01590

MapMan bin: RNA processing > RNA surveillance > non-canonical RNA decapping and decay
Identifier: 16.4.3
Parent bin: RNA processing > RNA surveillance
Child terms with annotated genes: RNA processing > RNA surveillance > non-canonical RNA decapping and decay > decapping nuclease (DXO1) (1); RNA processing > RNA surveillance > non-canonical RNA decapping and decay > exoribonuclease (RAT1/XRN2) (1)
